Organism: Cyanidioschyzon merolae
Source: MapMan bin assignment (Mercator4 X4, Ensembl Plants 39)

Non-haem ferritin (1):
- CYME_CMP227C (probable ferritin, chloroplast precursor)

PIC-type transporter (1):
- CYME_CMN128C (hypothetical protein)

VIT-type transporter (1):
- CYME_CMT466C (similar to transmembrane calcium/manganese transporter Ccc1p)

MapMan bin: Nutrient uptake > iron uptake > iron storage
Identifier: 25.4.5
Parent bin: Nutrient uptake > iron uptake
Child terms with annotated genes: Nutrient uptake > iron uptake > iron storage > non-haem ferritin (1); Nutrient uptake > iron uptake > iron storage > PIC-type iron transporter (1); Nutrient uptake > iron uptake > iron storage > VIT-type iron transporter (1)
